Alpha-ribazole biosynthesis in Pandoraea eparura

Class: Nucleoside biosynthesis. Proteins placed by automatic annotation (unreviewed entries).

Sub-pathway: alpha-ribazole from 5,6-dimethylbenzimidazole
Step 1 of 2: nicotinate-nucleotide--dimethylbenzimidazole phosphoribosyltransferase (EC 2.4.2.21). Genes: cobT_1 (PEP31012_02775, A0A5E4VRR2)
  5,6-dimethylbenzimidazole + nicotinate beta-D-ribonucleotide = alpha-ribazole 5'-phosphate + nicotinate + H(+) [RHEA:11196]
